Methionine and cysteine metabolism in Coprococcus comes ATCC 27758
Subsystem of AGORA2 Coprococcus comes ATCC 27758, a genome-scale metabolic model of Coprococcus comes ATCC 27758, version 2.01. It holds 15 reactions and 16 genes.

reaction | equation | compartment | EC | gene rule | PMID
AHCYSNS_r: S-adenosylhomocysteine nucleosidase reversible | S-Adenosyl-L-homocysteine + H2O <-> Adenine + S-Ribosyl-L-homocysteine | cytosol | 3.2.2.9 | 470146.3.peg.2563 | -
RHCCE: S-ribosylhomocysteine cleavage enzyme | S-Ribosyl-L-homocysteine -> 4,5-dihydroxy-2,3-pentanedione + L-homocysteine | cytosol | 4.4.1.21 | 470146.3.peg.1073 | -
AHSERL3: O-Acetyl-L-homoserine acetate-lyase | O-Acetyl-L-homoserine + Reduced thioredoxin + thiosulfate(2-) <-> Acetate + H+ + L-homocysteine + Sulfite + Oxidized thioredoxin | cytosol | 2.5.1.49 | 470146.3.peg.3102 or 470146.3.peg.708 | -
CYSS3r: cysteine synthase (Thiosulfate) | O-Acetyl-L-serine + Reduced thioredoxin + thiosulfate(2-) <-> Acetate + L-cysteine + H+ + Sulfite + Oxidized thioredoxin | cytosol | 2.5.1.47 | 470146.3.peg.2816 | -
METB1: O-Acetyl-L-homoserine succinate-lyase (adding cysteine) | O-Acetyl-L-homoserine + L-cysteine -> Acetate + L-cystathionine + H+ | cytosol | 2.5.1.48 | 470146.3.706.peg | -
SHSL1r: O-succinylhomoserine lyase reversible | L-cysteine + O-Succinyl-L-homoserine <-> L-cystathionine + H+ + Succinate | cytosol | 4.2.99.9 | 470146.3.peg.706 | -
CYSTS: Cystathionine Beta-Synthase | L-homocysteine + L-serine -> L-cystathionine + H2O | cytosol | 4.2.1.22 | 470146.3.2816_5.peg | -
METS: Methionine Synthase | 5-Methyltetrahydrofolate + L-homocysteine -> H+ + L-methionine + 5,6,7,8-Tetrahydrofolate | cytosol | 2.1.1.13 | 470146.3.345.peg | -
METAT: Methionine Adenosyltransferase | ATP + H2O + L-methionine -> S-Adenosyl-L-methionine + phosphate + Diphosphate | cytosol | 2.5.1.6 | 470146.3.peg.774 | -
HSERTA: homoserine O-trans-acetylase | Acetyl-CoA + L-homoserine <-> O-Acetyl-L-homoserine + CoA | cytosol | 2.3.1.31 | 470146.3.2855.peg | -
SERATi: Serine acetyltransferase (EC 2.3.1.30) | Acetyl-CoA + L-serine -> O-Acetyl-L-serine + CoA | cytosol | 2.3.1.30 | 470146.3.2838_1.peg or 470146.3.2877_4.peg or 470146.3.798_4.peg | -
CYSS: cysteine synthase | O-Acetyl-L-serine + Hydrogen sulfide -> Acetate + L-cysteine + H+ | cytosol | 2.5.1.47 | 470146.3.2816_5.peg | -
SHSL2: O-succinylhomoserine lyase (H2S), irreversible | Hydrogen sulfide + O-Succinyl-L-homoserine -> H+ + L-homocysteine + Succinate | cytosol | 4.2.99.9 | 470146.3.peg.706 | -
SHSL4: O-succinylhomoserine lyase (elimination) | H2O + O-Succinyl-L-homoserine -> 2-Oxobutanoate + H+ + Ammonium + Succinate | cytosol | - | 470146.3.peg.706 | -
r0060: L-Serine Ammonia-Lyase Ec:4.3.1.17 | L-serine -> Ammonium + Pyruvate | cytosol | 4.3.1.17 | 470146.3.peg.2638 and 470146.3.peg.2639 | -

Genes: 470146.3.peg.2563, 470146.3.peg.3102, 470146.3.peg.708, 470146.3.2816_5.peg, 470146.3.peg.2816, 470146.3.2855.peg, 470146.3.peg.774, 470146.3.706.peg, 470146.3.345.peg, 470146.3.peg.1073, 470146.3.2838_1.peg, 470146.3.2877_4.peg, 470146.3.798_4.peg, 470146.3.peg.706, 470146.3.peg.2638, 470146.3.peg.2639